Organism: Rhodnius neglectus. Proteins placed by automatic annotation (unreviewed entries).

Sub-pathway: malonyl-CoA from acetyl-CoA
Step 1 of 1: biotin carboxylase (EC 6.3.4.14); acetyl-CoA carboxylase (EC 6.4.1.2). Genes: A0A0P4VXP9
  N(6)-biotinyl-L-lysyl-[protein] + hydrogencarbonate + ATP = N(6)-carboxybiotinyl-L-lysyl-[protein] + ADP + phosphate + H(+) [RHEA:13501]
  hydrogencarbonate + acetyl-CoA + ATP = malonyl-CoA + ADP + phosphate + H(+) [RHEA:11308]

Pathway: malonyl-CoA biosynthesis (lipid metabolism) in Rhodnius neglectus.
